# GSVIVG01011589001 targets (part 1 of 5)

Organism: Vitis vinifera
Source: PlantRegMap
Method: promoter scan with the factor's binding motif, no further support

Genes with the motif in their promoter (7411):
GSVIVG01028421001, GSVIVG01001120001, GSVIVG01017331001, GSVIVG01028584001, GSVIVG01008018001, GSVIVG01019863001, GSVIVG01024286001, GSVIVG01032193001, GSVIVG01024721001, GSVIVG01038556001, GSVIVG01035521001, GSVIVG01035724001, GSVIVG01019196001, GSVIVG01036922001, GSVIVG01015345001, GSVIVG01010871001, GSVIVG01002660001, GSVIVG01036005001, GSVIVG01020588001, GSVIVG01015463001, GSVIVG01035857001, GSVIVG01015663001, GSVIVG01016655001, GSVIVG01000211001, GSVIVG01013424001,
GSVIVG01005091001, GSVIVG01010940001, GSVIVG01022426001, GSVIVG01019422001, GSVIVG01015223001, GSVIVG01019159001, GSVIVG01000219001, GSVIVG01017817001, GSVIVG01035651001, GSVIVG01020937001, GSVIVG01017556001, GSVIVG01010486001, GSVIVG01000940001, GSVIVG01031538001, GSVIVG01027600001, GSVIVG01010496001, GSVIVG01037903001, GSVIVG01003391001, GSVIVG01009035001, GSVIVG01012117001, GSVIVG01005594001, GSVIVG01020860001, GSVIVG01035385001, GSVIVG01024035001, GSVIVG01037418001,
GSVIVG01037698001, GSVIVG01008910001, GSVIVG01037278001, GSVIVG01025188001, GSVIVG01025460001, GSVIVG01007967001, GSVIVG01024398001, GSVIVG01026043001, GSVIVG01020587001, GSVIVG01020185001, GSVIVG01022912001, GSVIVG01033797001, GSVIVG01015371001, GSVIVG01012490001, GSVIVG01032387001, GSVIVG01028392001, GSVIVG01035340001, GSVIVG01016765001, GSVIVG01019668001, GSVIVG01031014001, GSVIVG01035397001, GSVIVG01004779001, GSVIVG01018115001, GSVIVG01029846001, GSVIVG01025359001,
GSVIVG01015424001, GSVIVG01014172001, GSVIVG01012131001, GSVIVG01008347001, GSVIVG01025557001, GSVIVG01019591001, GSVIVG01022581001, GSVIVG01019394001, GSVIVG01009158001, GSVIVG01015177001, GSVIVG01007271001, GSVIVG01010466001, GSVIVG01035919001, GSVIVG01029415001, GSVIVG01016682001, GSVIVG01019076001, GSVIVG01032809001, GSVIVG01025653001, GSVIVG01037247001, GSVIVG01028323001, GSVIVG01011619001, GSVIVG01029265001, GSVIVG01003969001, GSVIVG01027432001, GSVIVG01011918001,
GSVIVG01024592001, GSVIVG01025179001, GSVIVG01033861001, GSVIVG01025872001, GSVIVG01016493001, GSVIVG01037139001, GSVIVG01033614001, GSVIVG01035762001, GSVIVG01017123001, GSVIVG01016452001, GSVIVG01028251001, GSVIVG01009251001, GSVIVG01035418001, GSVIVG01029101001, GSVIVG01025315001, GSVIVG01031895001, GSVIVG01007116001, GSVIVG01014446001, GSVIVG01016954001, GSVIVG01009794001, GSVIVG01035145001, GSVIVG01031584001, GSVIVG01009234001, GSVIVG01031286001, GSVIVG01035830001,
GSVIVG01027966001, GSVIVG01033351001, GSVIVG01036762001, GSVIVG01033694001, GSVIVG01011123001, GSVIVG01034131001, GSVIVG01009171001, GSVIVG01019259001, GSVIVG01011054001, GSVIVG01014763001, GSVIVG01027486001, GSVIVG01025822001, GSVIVG01008406001, GSVIVG01023710001, GSVIVG01026108001, GSVIVG01009208001, GSVIVG01020776001, GSVIVG01016175001, GSVIVG01000253001, GSVIVG01006086001, GSVIVG01025583001, GSVIVG01028413001, GSVIVG01001045001, GSVIVG01025191001, GSVIVG01031663001,
GSVIVG01014457001, GSVIVG01009697001, GSVIVG01010864001, GSVIVG01009846001, GSVIVG01022292001, GSVIVG01005191001, GSVIVG01027931001, GSVIVG01038245001, GSVIVG01028895001, GSVIVG01017970001, GSVIVG01017431001, GSVIVG01023216001, GSVIVG01014840001, GSVIVG01008084001, GSVIVG01038554001, GSVIVG01029488001, GSVIVG01033284001, GSVIVG01008816001, GSVIVG01016705001, GSVIVG01037451001, GSVIVG01006458001, GSVIVG01031419001, GSVIVG01036145001, GSVIVG01025958001, GSVIVG01033427001,
GSVIVG01031038001, GSVIVG01000058001, GSVIVG01024911001, GSVIVG01006367001, GSVIVG01033866001, GSVIVG01021151001, GSVIVG01000357001, GSVIVG01008323001, GSVIVG01028021001, GSVIVG01026883001, GSVIVG01013487001, GSVIVG01027587001, GSVIVG01031547001, GSVIVG01032083001, GSVIVG01008960001, GSVIVG01033064001, GSVIVG01023204001, GSVIVG01028686001, GSVIVG01025232001, GSVIVG01004735001, GSVIVG01035925001, GSVIVG01005929001, GSVIVG01025126001, GSVIVG01009662001, GSVIVG01003989001,
GSVIVG01013216001, GSVIVG01003988001, GSVIVG01030139001, GSVIVG01008087001, GSVIVG01019562001, GSVIVG01016208001, GSVIVG01015399001, GSVIVG01021482001, GSVIVG01032438001, GSVIVG01011357001, GSVIVG01036721001, GSVIVG01007626001, GSVIVG01019583001, GSVIVG01027519001, GSVIVG01024337001, GSVIVG01024476001, GSVIVG01000050001, GSVIVG01026116001, GSVIVG01020699001, GSVIVG01013547001, GSVIVG01036255001, GSVIVG01019557001, GSVIVG01035161001, GSVIVG01018599001, GSVIVG01020172001,
GSVIVG01005924001, GSVIVG01021032001, GSVIVG01038726001, GSVIVG01035577001, GSVIVG01024036001, GSVIVG01036214001, GSVIVG01009830001, GSVIVG01027934001, GSVIVG01036131001, GSVIVG01020074001, GSVIVG01022784001, GSVIVG01026411001, GSVIVG01000470001, GSVIVG01029175001, GSVIVG01036217001, GSVIVG01008629001, GSVIVG01021376001, GSVIVG01012881001, GSVIVG01037431001, GSVIVG01037276001, GSVIVG01019005001, GSVIVG01008887001, GSVIVG01037810001, GSVIVG01031063001, GSVIVG01017053001,
GSVIVG01028716001, GSVIVG01027560001, GSVIVG01008460001, GSVIVG01024761001, GSVIVG01001991001, GSVIVG01012495001, GSVIVG01012381001, GSVIVG01022798001, GSVIVG01032908001, GSVIVG01033776001, GSVIVG01010378001, GSVIVG01018291001, GSVIVG01030964001, GSVIVG01013470001, GSVIVG01001041001, GSVIVG01038560001, GSVIVG01013362001, GSVIVG01017629001, GSVIVG01017702001, GSVIVG01018477001, GSVIVG01000142001, GSVIVG01037008001, GSVIVG01025941001, GSVIVG01023958001, GSVIVG01036111001,
GSVIVG01035872001, GSVIVG01015409001, GSVIVG01021906001, GSVIVG01013671001, GSVIVG01031508001, GSVIVG01026264001, GSVIVG01035930001, GSVIVG01012075001, GSVIVG01033396001, GSVIVG01015094001, GSVIVG01015388001, GSVIVG01003838001, GSVIVG01030156001, GSVIVG01020801001, GSVIVG01029243001, GSVIVG01018104001, GSVIVG01031930001, GSVIVG01028984001, GSVIVG01007812001, GSVIVG01031901001, GSVIVG01035884001, GSVIVG01019763001, GSVIVG01037524001, GSVIVG01014656001, GSVIVG01032565001,
GSVIVG01018114001, GSVIVG01029882001, GSVIVG01010483001, GSVIVG01023130001, GSVIVG01002813001, GSVIVG01023642001, GSVIVG01011348001, GSVIVG01038112001, GSVIVG01037007001, GSVIVG01020128001, GSVIVG01029985001, GSVIVG01029404001, GSVIVG01024726001, GSVIVG01030580001, GSVIVG01028987001, GSVIVG01014684001, GSVIVG01033519001, GSVIVG01016148001, GSVIVG01008883001, GSVIVG01011116001, GSVIVG01038652001, GSVIVG01037374001, GSVIVG01008053001, GSVIVG01037667001, GSVIVG01017056001,
GSVIVG01015660001, GSVIVG01032957001, GSVIVG01004309001, GSVIVG01031320001, GSVIVG01034022001, GSVIVG01033164001, GSVIVG01018989001, GSVIVG01014106001, GSVIVG01009154001, GSVIVG01037962001, GSVIVG01013500001, GSVIVG01017171001, GSVIVG01038525001, GSVIVG01031982001, GSVIVG01029476001, GSVIVG01028864001, GSVIVG01014448001, GSVIVG01013593001, GSVIVG01030264001, GSVIVG01019167001, GSVIVG01028662001, GSVIVG01018316001, GSVIVG01013559001, GSVIVG01005202001, GSVIVG01029411001,
GSVIVG01037056001, GSVIVG01031578001, GSVIVG01008220001, GSVIVG01007679001, GSVIVG01015026001, GSVIVG01029706001, GSVIVG01035382001, GSVIVG01037671001, GSVIVG01016370001, GSVIVG01010122001, GSVIVG01011232001, GSVIVG01021781001, GSVIVG01031737001, GSVIVG01002278001, GSVIVG01025267001, GSVIVG01022378001, GSVIVG01036582001, GSVIVG01014184001, GSVIVG01009467001, GSVIVG01000245001, GSVIVG01038256001, GSVIVG01017452001, GSVIVG01021445001, GSVIVG01000724001, GSVIVG01013430001,
GSVIVG01033011001, GSVIVG01038557001, GSVIVG01001441001, GSVIVG01026245001, GSVIVG01035514001, GSVIVG01012045001, GSVIVG01025174001, GSVIVG01028287001, GSVIVG01020764001, GSVIVG01001649001, GSVIVG01006643001, GSVIVG01011406001, GSVIVG01029167001, GSVIVG01033029001, GSVIVG01002252001, GSVIVG01035992001, GSVIVG01009761001, GSVIVG01025301001, GSVIVG01023583001, GSVIVG01035459001, GSVIVG01032735001, GSVIVG01030973001, GSVIVG01032134001, GSVIVG01019997001, GSVIVG01034141001,
GSVIVG01028077001, GSVIVG01022434001, GSVIVG01025793001, GSVIVG01000593001, GSVIVG01012654001, GSVIVG01024527001, GSVIVG01008668001, GSVIVG01001206001, GSVIVG01021741001, GSVIVG01010990001, GSVIVG01022569001, GSVIVG01001221001, GSVIVG01006115001, GSVIVG01015222001, GSVIVG01035718001, GSVIVG01037975001, GSVIVG01010599001, GSVIVG01029943001, GSVIVG01005305001, GSVIVG01012150001, GSVIVG01008072001, GSVIVG01003141001, GSVIVG01009015001, GSVIVG01028432001, GSVIVG01009007001,
GSVIVG01032552001, GSVIVG01014750001, GSVIVG01013353001, GSVIVG01009305001, GSVIVG01007687001, GSVIVG01016613001, GSVIVG01000790001, GSVIVG01017921001, GSVIVG01019353001, GSVIVG01031862001, GSVIVG01009930001, GSVIVG01031916001, GSVIVG01022208001, GSVIVG01035778001, GSVIVG01028713001, GSVIVG01005158001, GSVIVG01016722001, GSVIVG01037070001, GSVIVG01025700001, GSVIVG01018283001, GSVIVG01028005001, GSVIVG01025452001, GSVIVG01013135001, GSVIVG01025604001, GSVIVG01029244001,
GSVIVG01037432001, GSVIVG01003139001, GSVIVG01000053001, GSVIVG01021429001, GSVIVG01009834001, GSVIVG01015102001, GSVIVG01011158001, GSVIVG01016585001, GSVIVG01009470001, GSVIVG01019619001, GSVIVG01011414001, GSVIVG01012103001, GSVIVG01032535001, GSVIVG01013488001, GSVIVG01009043001, GSVIVG01027506001, GSVIVG01013097001, GSVIVG01033584001, GSVIVG01010100001, GSVIVG01015543001, GSVIVG01036186001, GSVIVG01031774001, GSVIVG01010319001, GSVIVG01029833001, GSVIVG01025710001,
GSVIVG01032594001, GSVIVG01026383001, GSVIVG01012259001, GSVIVG01012085001, GSVIVG01000819001, GSVIVG01032024001, GSVIVG01030202001, GSVIVG01030716001, GSVIVG01016709001, GSVIVG01010618001, GSVIVG01013580001, GSVIVG01010953001, GSVIVG01014236001, GSVIVG01031234001, GSVIVG01027359001, GSVIVG01018883001, GSVIVG01023367001, GSVIVG01020585001, GSVIVG01029553001, GSVIVG01023836001, GSVIVG01000039001, GSVIVG01026381001, GSVIVG01025847001, GSVIVG01011029001, GSVIVG01035923001,
GSVIVG01031750001, GSVIVG01009775001, GSVIVG01037430001, GSVIVG01019019001, GSVIVG01034295001, GSVIVG01010301001, GSVIVG01036807001, GSVIVG01021790001, GSVIVG01036275001, GSVIVG01019671001, GSVIVG01026504001, GSVIVG01037798001, GSVIVG01026654001, GSVIVG01035802001, GSVIVG01024986001, GSVIVG01017284001, GSVIVG01021137001, GSVIVG01032521001, GSVIVG01013521001, GSVIVG01016158001, GSVIVG01033645001, GSVIVG01007976001, GSVIVG01019435001, GSVIVG01001167001, GSVIVG01030838001,
GSVIVG01022480001, GSVIVG01021035001, GSVIVG01023521001, GSVIVG01037942001, GSVIVG01019302001, GSVIVG01020131001, GSVIVG01017774001, GSVIVG01036920001, GSVIVG01012773001, GSVIVG01019014001, GSVIVG01013173001, GSVIVG01035376001, GSVIVG01027919001, GSVIVG01030185001, GSVIVG01008943001, GSVIVG01020918001, GSVIVG01030433001, GSVIVG01004116001, GSVIVG01027862001, GSVIVG01009469001, GSVIVG01017073001, GSVIVG01016191001, GSVIVG01023266001, GSVIVG01020441001, GSVIVG01030504001,
GSVIVG01023097001, GSVIVG01013273001, GSVIVG01029601001, GSVIVG01025377001, GSVIVG01032470001, GSVIVG01007736001, GSVIVG01018778001, GSVIVG01035977001, GSVIVG01002021001, GSVIVG01010716001, GSVIVG01020834001, GSVIVG01004319001, GSVIVG01015170001, GSVIVG01011977001, GSVIVG01010076001, GSVIVG01024743001, GSVIVG01029241001, GSVIVG01038392001, GSVIVG01029701001, GSVIVG01018029001, GSVIVG01016967001, GSVIVG01027462001, GSVIVG01035241001, GSVIVG01025479001, GSVIVG01003345001,
GSVIVG01023270001, GSVIVG01017102001, GSVIVG01031707001, GSVIVG01026824001, GSVIVG01012255001, GSVIVG01003433001, GSVIVG01017806001, GSVIVG01036295001, GSVIVG01029169001, GSVIVG01028385001, GSVIVG01019726001, GSVIVG01017926001, GSVIVG01012807001, GSVIVG01016810001, GSVIVG01022014001, GSVIVG01014217001, GSVIVG01029388001, GSVIVG01010415001, GSVIVG01025397001, GSVIVG01000234001, GSVIVG01035079001, GSVIVG01021232001, GSVIVG01028700001, GSVIVG01004133001, GSVIVG01024235001,
GSVIVG01038154001, GSVIVG01036525001, GSVIVG01022306001, GSVIVG01005921001, GSVIVG01006318001, GSVIVG01036944001, GSVIVG01008539001, GSVIVG01030833001, GSVIVG01010549001, GSVIVG01015116001, GSVIVG01021211001, GSVIVG01012643001, GSVIVG01034034001, GSVIVG01027646001, GSVIVG01013713001, GSVIVG01025600001, GSVIVG01034461001, GSVIVG01011587001, GSVIVG01024930001, GSVIVG01019072001, GSVIVG01036901001, GSVIVG01004907001, GSVIVG01013154001, GSVIVG01020678001, GSVIVG01014727001,
GSVIVG01004033001, GSVIVG01032902001, GSVIVG01009636001, GSVIVG01024480001, GSVIVG01023697001, GSVIVG01033163001, GSVIVG01002272001, GSVIVG01024679001, GSVIVG01015977001, GSVIVG01024100001, GSVIVG01027050001, GSVIVG01011491001, GSVIVG01026967001, GSVIVG01037535001, GSVIVG01008429001, GSVIVG01025515001, GSVIVG01036802001, GSVIVG01009890001, GSVIVG01027987001, GSVIVG01022425001, GSVIVG01037594001, GSVIVG01028814001, GSVIVG01038268001, GSVIVG01022368001, GSVIVG01019985001,
GSVIVG01029276001, GSVIVG01021415001, GSVIVG01015903001, GSVIVG01019441001, GSVIVG01014391001, GSVIVG01019419001, GSVIVG01005149001, GSVIVG01023480001, GSVIVG01016850001, GSVIVG01003808001, GSVIVG01037948001, GSVIVG01020041001, GSVIVG01006246001, GSVIVG01013217001, GSVIVG01037217001, GSVIVG01000179001, GSVIVG01007915001, GSVIVG01009057001, GSVIVG01019114001, GSVIVG01008825001, GSVIVG01035337001, GSVIVG01015987001, GSVIVG01029758001, GSVIVG01022689001, GSVIVG01013397001,
GSVIVG01015382001, GSVIVG01017961001, GSVIVG01008891001, GSVIVG01025314001, GSVIVG01035792001, GSVIVG01018311001, GSVIVG01008594001, GSVIVG01008637001, GSVIVG01021747001, GSVIVG01026516001, GSVIVG01015900001, GSVIVG01012491001, GSVIVG01022423001, GSVIVG01033876001, GSVIVG01017909001, GSVIVG01013577001, GSVIVG01017381001, GSVIVG01021231001, GSVIVG01001303001, GSVIVG01016347001, GSVIVG01018300001, GSVIVG01025291001, GSVIVG01014081001, GSVIVG01032339001, GSVIVG01014211001,
GSVIVG01027045001, GSVIVG01029563001, GSVIVG01032367001, GSVIVG01023620001, GSVIVG01036669001, GSVIVG01001502001, GSVIVG01025020001, GSVIVG01023785001, GSVIVG01026525001, GSVIVG01009274001, GSVIVG01001006001, GSVIVG01026191001, GSVIVG01017643001, GSVIVG01035488001, GSVIVG01018678001, GSVIVG01033462001, GSVIVG01012142001, GSVIVG01015258001, GSVIVG01008930001, GSVIVG01025320001, GSVIVG01029087001, GSVIVG01004857001, GSVIVG01027020001, GSVIVG01035796001, GSVIVG01003728001,
GSVIVG01022876001, GSVIVG01010896001, GSVIVG01036103001, GSVIVG01038080001, GSVIVG01021264001, GSVIVG01018505001, GSVIVG01030662001, GSVIVG01001265001, GSVIVG01011963001, GSVIVG01000299001, GSVIVG01008070001, GSVIVG01027465001, GSVIVG01000043001, GSVIVG01028919001, GSVIVG01033944001, GSVIVG01018606001, GSVIVG01000723001, GSVIVG01000420001, GSVIVG01009399001, GSVIVG01010086001, GSVIVG01033088001, GSVIVG01035968001, GSVIVG01029211001, GSVIVG01020996001, GSVIVG01008132001,
GSVIVG01024546001, GSVIVG01017892001, GSVIVG01013563001, GSVIVG01016898001, GSVIVG01025129001, GSVIVG01027860001, GSVIVG01003935001, GSVIVG01011897001, GSVIVG01020478001, GSVIVG01008331001, GSVIVG01019535001, GSVIVG01024858001, GSVIVG01006872001, GSVIVG01036644001, GSVIVG01012875001, GSVIVG01015139001, GSVIVG01013740001, GSVIVG01033112001, GSVIVG01017791001, GSVIVG01019809001, GSVIVG01027730001, GSVIVG01030976001, GSVIVG01038152001, GSVIVG01038135001, GSVIVG01033390001,
GSVIVG01037760001, GSVIVG01005136001, GSVIVG01002863001, GSVIVG01002722001, GSVIVG01036674001, GSVIVG01014113001, GSVIVG01020725001, GSVIVG01032415001, GSVIVG01036872001, GSVIVG01019686001, GSVIVG01008534001, GSVIVG01019103001, GSVIVG01005751001, GSVIVG01035957001, GSVIVG01011740001, GSVIVG01035034001, GSVIVG01033571001, GSVIVG01025802001, GSVIVG01035780001, GSVIVG01008811001, GSVIVG01013375001, GSVIVG01016871001, GSVIVG01035504001, GSVIVG01001534001, GSVIVG01003836001,
GSVIVG01023743001, GSVIVG01033207001, GSVIVG01010280001, GSVIVG01008947001, GSVIVG01036187001, GSVIVG01027990001, GSVIVG01008975001, GSVIVG01019931001, GSVIVG01038637001, GSVIVG01021625001, GSVIVG01021958001, GSVIVG01020577001, GSVIVG01009447001, GSVIVG01027425001, GSVIVG01020387001, GSVIVG01017340001, GSVIVG01023394001, GSVIVG01000143001, GSVIVG01031319001, GSVIVG01028981001, GSVIVG01018985001, GSVIVG01027183001, GSVIVG01005094001, GSVIVG01032667001, GSVIVG01013100001,
GSVIVG01020116001, GSVIVG01037230001, GSVIVG01018019001, GSVIVG01011613001, GSVIVG01028294001, GSVIVG01023904001, GSVIVG01017274001, GSVIVG01011046001, GSVIVG01000175001, GSVIVG01029687001, GSVIVG01001787001, GSVIVG01031972001, GSVIVG01024018001, GSVIVG01030107001, GSVIVG01014134001, GSVIVG01030042001, GSVIVG01037887001, GSVIVG01034629001, GSVIVG01005163001, GSVIVG01036184001, GSVIVG01025158001, GSVIVG01031248001, GSVIVG01017152001, GSVIVG01024578001, GSVIVG01009836001,
GSVIVG01026334001, GSVIVG01014994001, GSVIVG01032264001, GSVIVG01030112001, GSVIVG01015201001, GSVIVG01000761001, GSVIVG01033956001, GSVIVG01005098001, GSVIVG01020786001, GSVIVG01024666001, GSVIVG01033687001, GSVIVG01025491001, GSVIVG01019547001, GSVIVG01013732001, GSVIVG01020621001, GSVIVG01006675001, GSVIVG01018987001, GSVIVG01014849001, GSVIVG01030227001, GSVIVG01033097001, GSVIVG01012718001, GSVIVG01022183001, GSVIVG01000564001, GSVIVG01032546001, GSVIVG01008260001,
GSVIVG01029452001, GSVIVG01031781001, GSVIVG01035125001, GSVIVG01034628001, GSVIVG01006688001, GSVIVG01008352001, GSVIVG01034491001, GSVIVG01000109001, GSVIVG01001290001, GSVIVG01028370001, GSVIVG01022875001, GSVIVG01036645001, GSVIVG01037257001, GSVIVG01009813001, GSVIVG01002010001, GSVIVG01024658001, GSVIVG01031758001, GSVIVG01007618001, GSVIVG01033380001, GSVIVG01022098001, GSVIVG01011472001, GSVIVG01003392001, GSVIVG01029851001, GSVIVG01020828001, GSVIVG01005634001,
GSVIVG01009361001, GSVIVG01030133001, GSVIVG01014311001, GSVIVG01027069001, GSVIVG01006430001, GSVIVG01036977001, GSVIVG01029947001, GSVIVG01000596001, GSVIVG01004073001, GSVIVG01037819001, GSVIVG01018852001, GSVIVG01022135001, GSVIVG01013293001, GSVIVG01022269001, GSVIVG01009188001, GSVIVG01023788001, GSVIVG01007596001, GSVIVG01028067001, GSVIVG01016090001, GSVIVG01026998001, GSVIVG01014337001, GSVIVG01035882001, GSVIVG01008191001, GSVIVG01015533001, GSVIVG01031139001,
GSVIVG01021653001, GSVIVG01013389001, GSVIVG01010335001, GSVIVG01025288001, GSVIVG01034937001, GSVIVG01020877001, GSVIVG01033527001, GSVIVG01019739001, GSVIVG01003273001, GSVIVG01028731001, GSVIVG01003255001, GSVIVG01016782001, GSVIVG01003199001, GSVIVG01026875001, GSVIVG01038548001, GSVIVG01014247001, GSVIVG01038631001, GSVIVG01013197001, GSVIVG01030104001, GSVIVG01031780001, GSVIVG01011576001, GSVIVG01031581001, GSVIVG01031413001, GSVIVG01018021001, GSVIVG01012212001,
GSVIVG01013696001, GSVIVG01017049001, GSVIVG01033323001, GSVIVG01012944001, GSVIVG01004567001, GSVIVG01034241001, GSVIVG01020363001, GSVIVG01021682001, GSVIVG01023706001, GSVIVG01033356001, GSVIVG01016302001, GSVIVG01022788001, GSVIVG01026619001, GSVIVG01003467001, GSVIVG01012189001, GSVIVG01000729001, GSVIVG01032752001, GSVIVG01020666001, GSVIVG01017424001, GSVIVG01014449001, GSVIVG01033370001, GSVIVG01021052001, GSVIVG01035915001, GSVIVG01013702001, GSVIVG01015652001,
GSVIVG01011098001, GSVIVG01012859001, GSVIVG01015556001, GSVIVG01038636001, GSVIVG01027368001, GSVIVG01021530001, GSVIVG01033350001, GSVIVG01015671001, GSVIVG01018923001, GSVIVG01028455001, GSVIVG01035774001, GSVIVG01017906001, GSVIVG01004401001, GSVIVG01029941001, GSVIVG01015649001, GSVIVG01027578001, GSVIVG01028249001, GSVIVG01024320001, GSVIVG01027157001, GSVIVG01016280001, GSVIVG01013346001, GSVIVG01027992001, GSVIVG01022428001, GSVIVG01032538001, GSVIVG01017931001,
GSVIVG01013644001, GSVIVG01013903001, GSVIVG01020703001, GSVIVG01025063001, GSVIVG01004335001, GSVIVG01032018001, GSVIVG01021008001, GSVIVG01037274001, GSVIVG01008003001, GSVIVG01030648001, GSVIVG01016383001, GSVIVG01021529001, GSVIVG01008530001, GSVIVG01029556001, GSVIVG01022317001, GSVIVG01002871001, GSVIVG01015824001, GSVIVG01038730001, GSVIVG01023884001, GSVIVG01024419001, GSVIVG01011868001, GSVIVG01033292001, GSVIVG01038613001, GSVIVG01021829001, GSVIVG01015125001,
GSVIVG01011701001, GSVIVG01005048001, GSVIVG01013632001, GSVIVG01000247001, GSVIVG01012187001, GSVIVG01015027001, GSVIVG01000721001, GSVIVG01008848001, GSVIVG01009023001, GSVIVG01037780001, GSVIVG01013248001, GSVIVG01036121001, GSVIVG01034334001, GSVIVG01014876001, GSVIVG01034346001, GSVIVG01025343001, GSVIVG01028474001, GSVIVG01035889001, GSVIVG01020215001, GSVIVG01003551001, GSVIVG01031197001, GSVIVG01029699001, GSVIVG01010642001, GSVIVG01009363001, GSVIVG01028654001,
GSVIVG01027430001, GSVIVG01023840001, GSVIVG01030274001, GSVIVG01017219001, GSVIVG01038756001, GSVIVG01030737001, GSVIVG01017734001, GSVIVG01000278001, GSVIVG01013213001, GSVIVG01034185001, GSVIVG01029946001, GSVIVG01012639001, GSVIVG01015194001, GSVIVG01033127001, GSVIVG01031279001, GSVIVG01009019001, GSVIVG01031312001, GSVIVG01003837001, GSVIVG01023498001, GSVIVG01033800001, GSVIVG01037542001, GSVIVG01007006001, GSVIVG01024687001, GSVIVG01033739001, GSVIVG01026244001,
GSVIVG01007823001, GSVIVG01003848001, GSVIVG01018444001, GSVIVG01000144001, GSVIVG01008645001, GSVIVG01032285001, GSVIVG01015771001, GSVIVG01028588001, GSVIVG01025936001, GSVIVG01004010001, GSVIVG01027564001, GSVIVG01017384001, GSVIVG01003597001, GSVIVG01014661001, GSVIVG01030583001, GSVIVG01018592001, GSVIVG01021927001, GSVIVG01001052001, GSVIVG01021549001, GSVIVG01007223001, GSVIVG01001643001, GSVIVG01028407001, GSVIVG01020630001, GSVIVG01019664001, GSVIVG01008806001,
GSVIVG01033793001, GSVIVG01004674001, GSVIVG01000118001, GSVIVG01024050001, GSVIVG01038378001, GSVIVG01036109001, GSVIVG01021729001, GSVIVG01017723001, GSVIVG01021028001, GSVIVG01011813001, GSVIVG01026429001, GSVIVG01032801001, GSVIVG01015264001, GSVIVG01017007001, GSVIVG01014701001, GSVIVG01030301001, GSVIVG01017703001, GSVIVG01034255001, GSVIVG01028741001, GSVIVG01001183001, GSVIVG01015169001, GSVIVG01035609001, GSVIVG01026858001, GSVIVG01035140001, GSVIVG01035669001,
GSVIVG01030582001, GSVIVG01009202001, GSVIVG01028038001, GSVIVG01034153001, GSVIVG01015156001, GSVIVG01031283001, GSVIVG01025763001, GSVIVG01030278001, GSVIVG01027723001, GSVIVG01023042001, GSVIVG01012364001, GSVIVG01023393001, GSVIVG01027212001, GSVIVG01027613001, GSVIVG01027653001, GSVIVG01015103001, GSVIVG01014170001, GSVIVG01011858001, GSVIVG01037158001, GSVIVG01017794001, GSVIVG01034756001, GSVIVG01018904001, GSVIVG01022895001, GSVIVG01035404001, GSVIVG01016624001,
GSVIVG01029736001, GSVIVG01012248001, GSVIVG01028434001, GSVIVG01001252001, GSVIVG01021908001, GSVIVG01026949001, GSVIVG01001343001, GSVIVG01000847001, GSVIVG01019798001, GSVIVG01013676001, GSVIVG01030290001, GSVIVG01004097001, GSVIVG01025273001, GSVIVG01028311001, GSVIVG01017838001, GSVIVG01012051001, GSVIVG01033442001, GSVIVG01008216001, GSVIVG01024021001, GSVIVG01005997001, GSVIVG01001193001, GSVIVG01012063001, GSVIVG01028358001, GSVIVG01016063001, GSVIVG01000700001,
GSVIVG01029963001, GSVIVG01035243001, GSVIVG01013718001, GSVIVG01028430001, GSVIVG01004782001, GSVIVG01011415001, GSVIVG01009566001, GSVIVG01006316001, GSVIVG01000861001, GSVIVG01023783001, GSVIVG01004747001, GSVIVG01012130001, GSVIVG01001098001, GSVIVG01032495001, GSVIVG01024817001, GSVIVG01036560001, GSVIVG01020947001, GSVIVG01014048001, GSVIVG01024925001, GSVIVG01029154001, GSVIVG01007705001, GSVIVG01008089001, GSVIVG01009159001, GSVIVG01005822001, GSVIVG01009178001,
GSVIVG01004069001, GSVIVG01023956001, GSVIVG01023682001, GSVIVG01013803001, GSVIVG01007122001, GSVIVG01024681001, GSVIVG01014343001, GSVIVG01009430001, GSVIVG01029321001, GSVIVG01018506001, GSVIVG01022593001, GSVIVG01033923001, GSVIVG01008640001, GSVIVG01009894001, GSVIVG01021031001, GSVIVG01025139001, GSVIVG01000156001, GSVIVG01035062001, GSVIVG01021146001, GSVIVG01025021001, GSVIVG01007623001, GSVIVG01012862001, GSVIVG01035941001, GSVIVG01031854001, GSVIVG01032492001,
GSVIVG01017732001, GSVIVG01018272001, GSVIVG01009284001, GSVIVG01000336001, GSVIVG01027902001, GSVIVG01017206001, GSVIVG01023832001, GSVIVG01033311001, GSVIVG01038668001, GSVIVG01017869001, GSVIVG01026008001, GSVIVG01035975001, GSVIVG01037585001, GSVIVG01000557001, GSVIVG01027832001, GSVIVG01029220001, GSVIVG01010088001, GSVIVG01024563001, GSVIVG01037972001, GSVIVG01016800001, GSVIVG01018942001, GSVIVG01006630001, GSVIVG01028062001, GSVIVG01003591001, GSVIVG01032530001,
GSVIVG01032954001, GSVIVG01022968001, GSVIVG01003476001, GSVIVG01032991001, GSVIVG01037251001, GSVIVG01026886001, GSVIVG01018123001, GSVIVG01001186001, GSVIVG01012721001, GSVIVG01017975001, GSVIVG01020604001, GSVIVG01011809001, GSVIVG01021797001, GSVIVG01028080001, GSVIVG01024630001, GSVIVG01034498001, GSVIVG01000831001, GSVIVG01002870001, GSVIVG01029372001, GSVIVG01001173001, GSVIVG01032553001, GSVIVG01031569001, GSVIVG01036676001, GSVIVG01027030001, GSVIVG01008852001,
GSVIVG01031502001, GSVIVG01038702001, GSVIVG01005298001, GSVIVG01019397001, GSVIVG01017373001, GSVIVG01015425001, GSVIVG01013468001, GSVIVG01033379001, GSVIVG01026885001, GSVIVG01030762001, GSVIVG01025381001, GSVIVG01009826001, GSVIVG01016130001, GSVIVG01006761001, GSVIVG01012978001, GSVIVG01037347001, GSVIVG01028157001, GSVIVG01024874001, GSVIVG01017917001, GSVIVG01031028001, GSVIVG01021072001, GSVIVG01014454001, GSVIVG01000572001, GSVIVG01017366001, GSVIVG01027917001,
GSVIVG01021516001, GSVIVG01022524001, GSVIVG01020614001, GSVIVG01036779001, GSVIVG01004256001, GSVIVG01009893001, GSVIVG01036992001, GSVIVG01037833001, GSVIVG01011754001, GSVIVG01024814001, GSVIVG01016107001, GSVIVG01015848001, GSVIVG01028851001, GSVIVG01038656001, GSVIVG01007964001, GSVIVG01011092001, GSVIVG01038677001, GSVIVG01003501001, GSVIVG01008888001, GSVIVG01018380001, GSVIVG01021092001, GSVIVG01027143001, GSVIVG01019595001, GSVIVG01030204001, GSVIVG01014254001,
GSVIVG01007800001, GSVIVG01030183001, GSVIVG01032027001, GSVIVG01034329001, GSVIVG01021248001, GSVIVG01038143001, GSVIVG01023123001, GSVIVG01018463001, GSVIVG01034672001, GSVIVG01011876001, GSVIVG01034750001, GSVIVG01000524001, GSVIVG01036797001, GSVIVG01015656001, GSVIVG01017647001, GSVIVG01003114001, GSVIVG01004649001, GSVIVG01029024001, GSVIVG01024224001, GSVIVG01016264001, GSVIVG01019043001, GSVIVG01037067001, GSVIVG01020501001, GSVIVG01037085001, GSVIVG01038129001,
GSVIVG01033046001, GSVIVG01015426001, GSVIVG01001081001, GSVIVG01028234001, GSVIVG01008863001, GSVIVG01021577001, GSVIVG01015083001, GSVIVG01017308001, GSVIVG01038643001, GSVIVG01029233001, GSVIVG01027611001, GSVIVG01011656001, GSVIVG01010992001, GSVIVG01027511001, GSVIVG01031970001, GSVIVG01009634001, GSVIVG01003340001, GSVIVG01036529001, GSVIVG01029542001, GSVIVG01031688001, GSVIVG01036034001, GSVIVG01034738001, GSVIVG01019261001, GSVIVG01016695001, GSVIVG01025576001,
GSVIVG01015995001, GSVIVG01017190001, GSVIVG01030901001, GSVIVG01019539001, GSVIVG01016658001, GSVIVG01033513001, GSVIVG01004862001, GSVIVG01013417001, GSVIVG01009182001, GSVIVG01028948001, GSVIVG01008540001, GSVIVG01016822001, GSVIVG01022259001, GSVIVG01029151001, GSVIVG01017687001, GSVIVG01029865001, GSVIVG01011020001, GSVIVG01028697001, GSVIVG01036911001, GSVIVG01010510001, GSVIVG01013044001, GSVIVG01033248001, GSVIVG01016849001, GSVIVG01012049001, GSVIVG01018042001,
GSVIVG01032988001, GSVIVG01026851001, GSVIVG01023157001, GSVIVG01016781001, GSVIVG01017932001, GSVIVG01016180001, GSVIVG01026489001, GSVIVG01035535001, GSVIVG01032815001, GSVIVG01036090001, GSVIVG01020986001, GSVIVG01033922001, GSVIVG01011917001, GSVIVG01012215001, GSVIVG01020670001, GSVIVG01001837001, GSVIVG01036252001, GSVIVG01017365001, GSVIVG01016062001, GSVIVG01031009001, GSVIVG01022452001, GSVIVG01011402001, GSVIVG01018785001, GSVIVG01017786001, GSVIVG01034357001,
GSVIVG01034956001, GSVIVG01029767001, GSVIVG01019736001, GSVIVG01025360001, GSVIVG01018787001, GSVIVG01035269001, GSVIVG01037884001, GSVIVG01023687001, GSVIVG01013113001, GSVIVG01033809001, GSVIVG01021595001, GSVIVG01038142001, GSVIVG01035003001, GSVIVG01010307001, GSVIVG01006681001, GSVIVG01024183001, GSVIVG01035019001, GSVIVG01017363001, GSVIVG01020527001, GSVIVG01008524001, GSVIVG01001124001, GSVIVG01026563001, GSVIVG01028208001, GSVIVG01028770001, GSVIVG01006501001,
GSVIVG01032756001, GSVIVG01034552001, GSVIVG01019648001, GSVIVG01020583001, GSVIVG01032920001, GSVIVG01012596001, GSVIVG01019049001, GSVIVG01023363001, GSVIVG01037297001, GSVIVG01028231001, GSVIVG01021677001, GSVIVG01037402001, GSVIVG01031179001, GSVIVG01024867001, GSVIVG01038630001, GSVIVG01023036001, GSVIVG01002604001, GSVIVG01003780001, GSVIVG01009797001, GSVIVG01014331001, GSVIVG01022529001, GSVIVG01009584001, GSVIVG01009892001, GSVIVG01014647001, GSVIVG01011065001,
GSVIVG01015140001, GSVIVG01008802001, GSVIVG01019761001, GSVIVG01038461001, GSVIVG01021396001, GSVIVG01029447001, GSVIVG01025589001, GSVIVG01036792001, GSVIVG01009150001, GSVIVG01030494001, GSVIVG01000440001, GSVIVG01034576001, GSVIVG01033965001, GSVIVG01027973001, GSVIVG01038141001, GSVIVG01009912001, GSVIVG01016415001, GSVIVG01034527001, GSVIVG01034469001, GSVIVG01022640001, GSVIVG01007928001, GSVIVG01012622001, GSVIVG01006242001, GSVIVG01031517001, GSVIVG01001692001
